IMP biosynthesis via de novo pathway in Guillardia theta CCMP2712

Class: Purine metabolism. Proteins placed by automatic annotation (unreviewed entries).

Sub-pathway: 5-amino-1-(5-phospho-D-ribosyl)imidazole from N(2)-formyl-N(1)-(5-phospho-D-ribosyl)glycinamide
Step 1 of 2: phosphoribosylformylglycinamidine synthase (EC 6.3.5.3). Genes: GUITHDRAFT_159919 (L1IXI9)
  N(2)-formyl-N(1)-(5-phospho-beta-D-ribosyl)glycinamide + L-glutamine + ATP + H2O = 2-formamido-N(1)-(5-O-phospho-beta-D-ribosyl)acetamidine + L-glutamate + ADP + phosphate + H(+) [RHEA:17129]

Sub-pathway: N(1)-(5-phospho-D-ribosyl)glycinamide from 5-phospho-alpha-D-ribose 1-diphosphate
Step 1 of 2: amidophosphoribosyltransferase (EC 2.4.2.14). Genes: GUITHDRAFT_118734 (L1IFR2), GUITHDRAFT_159913 (L1IYH2)
  5-phospho-beta-D-ribosylamine + L-glutamate + diphosphate = 5-phospho-alpha-D-ribose 1-diphosphate + L-glutamine + H2O [RHEA:14905]

Not placed at a step:
Other members. Genes: GUITHDRAFT_158636 (L1IM84), GUITHDRAFT_154874 (L1IPF6), GUITHDRAFT_154875 (L1IPL3), GUITHDRAFT_161660 (L1JRR9), GUITHDRAFT_65159 (L1JWH5)
